Organism: Homo sapiens
Evidence: text mining, prediction, high-throughput screens or automatic expansion of pathway diagrams; not curated as such by hand

Text-mined or predicted regulation:
Transcription factors without a cited paper, each regulates transcription of [this gene product]: ATF4, HNF4G, NR1H3, NR2F6, SOX13, ZNF175 [ReMap, DoRothEA confidence D]; CEBPA, HNF4A [PAZAR, ReMap, DoRothEA confidence B]; FOXA1, MITF, PRDM14, TFAP2C [PAZAR, DoRothEA confidence D]

Target: TECTB
Identifier: Q96PL2
Protein name: Beta-tectorin